Pathway: RNA degradation - Thiorhodovibrio litoralis
KEGG pathway tlr03018
Organism: Thiorhodovibrio litoralis (Prokaryotes > Bacteria > other Gammaproteobacteria > Thiorhodovibrio)
Derived from the reference map by orthology, which does not show that the pathway is active here.
Class: Genetic Information Processing > Folding, sorting and degradation

[Genes]
  rppH (Thiosp_00029): RNA pyrophosphohydrolase [K08311; EC 3.6.1.-]
  rne (Thiosp_02381): Ribonuclease E [K08300; EC 3.1.26.12]
  rhlB (Thiosp_03549): ATP-dependent RNA helicase RhlB [K03732; EC 5.6.2.7]
  eno (Thiosp_02307): Enolase [K01689; EC 4.2.1.11]
  pnp (Thiosp_00886): Polyribonucleotide nucleotidyltransferase [K00962; EC 2.7.7.8]
  rhlE (Thiosp_02824): ATP-dependent RNA helicase RhlE [K11927; EC 5.6.2.7]
  rnr_2 (Thiosp_04141): Ribonuclease R [K12573; EC 3.1.13.1]
  deaD (Thiosp_00828): Cold-shock DEAD box protein A [K05592; EC 5.6.2.7]
  recQ (Thiosp_04537): ATP-dependent DNA helicase RecQ [K03654; EC 5.6.2.4]
  rho (Thiosp_03547): Transcription termination factor Rho [K03628]
  dnaK_1 (Thiosp_00774): Heat shock protein 70 [K04043]
  dnaK_3 (Thiosp_02652): Heat shock protein 70 [K04043]
  dnaK_4 (Thiosp_03631): Heat shock protein 70 [K04043]
  groL (Thiosp_00231): Stress protein H5 [K04077; EC 5.6.1.7]
  hfq (Thiosp_03777): Host factor-I protein [K03666]
  ppk (Thiosp_01585): Polyphosphate kinase [K00937; EC 2.7.4.1]
  Thiosp_04742: polyphosphate kinase 2 [K22468; EC 2.7.4.34]
  pcnB (Thiosp_00346): Poly(A) polymerase I precursor [K00970; EC 2.7.7.19]
